MapMan bin: Protein homeostasis > ubiquitin-proteasome system > ubiquitin-fold protein conjugation > ubiquitin conjugation (ubiquitylation)
Species: Fragaria vesca
Database: MapMan bin assignment (PLAZA 5.0)
Identifier: 19.2.2.1
Parent bin: Protein homeostasis > ubiquitin-proteasome system > ubiquitin-fold protein conjugation
Child terms with annotated genes: Protein homeostasis > ubiquitin-proteasome system > ubiquitin-fold protein conjugation > ubiquitin conjugation (ubiquitylation) > ubiquitin-fold protein (UBQ) (6); Protein homeostasis > ubiquitin-proteasome system > ubiquitin-fold protein conjugation > ubiquitin conjugation (ubiquitylation) > ubiquitin-activating E1 protein (UBA) (2); Protein homeostasis > ubiquitin-proteasome system > ubiquitin-fold protein conjugation > ubiquitin conjugation (ubiquitylation) > ubiquitin-conjugating E2 protein (UBC) (13); Protein homeostasis > ubiquitin-proteasome system > ubiquitin-fold protein conjugation > ubiquitin conjugation (ubiquitylation) > ubiquitin-ligase E3 activities (213); Protein homeostasis > ubiquitin-proteasome system > ubiquitin-fold protein conjugation > ubiquitin conjugation (ubiquitylation) > polyubiquitination (11); Protein homeostasis > ubiquitin-proteasome system > ubiquitin-fold protein conjugation > ubiquitin conjugation (ubiquitylation) > ubiquitin receptor regulatory protein (DA1) (6)

Protein homeostasis > ubiquitin-proteasome system > ubiquitin-fold protein conjugation > ubiquitin conjugation (ubiquitylation) > ubiquitin-fold protein (UBQ) (6):
FvH4_3g02641, FvH4_6g15622, FvH4_3g21751, FvH4_2g20281, FvH4_3g21853, FvH4_6g15632

Protein homeostasis > ubiquitin-proteasome system > ubiquitin-fold protein conjugation > ubiquitin conjugation (ubiquitylation) > ubiquitin-activating E1 protein (UBA) (2):
FvH4_3g39370, FvH4_6g10930

Protein homeostasis > ubiquitin-proteasome system > ubiquitin-fold protein conjugation > ubiquitin conjugation (ubiquitylation) > ubiquitin-conjugating E2 protein (UBC) (13):
FvH4_2g39250, FvH4_1g12300, FvH4_4g31740, FvH4_5g05040, FvH4_6g27280, FvH4_6g35920, FvH4_5g02750, FvH4_4g19560, FvH4_1g29560, FvH4_5g09050, FvH4_5g15330, FvH4_7g14730, FvH4_3g18500

Protein homeostasis > ubiquitin-proteasome system > ubiquitin-fold protein conjugation > ubiquitin conjugation (ubiquitylation) > ubiquitin-ligase E3 activities (213):
FvH4_1g02780, FvH4_2g07470, FvH4_3g38470, FvH4_5g36230, FvH4_1g05750, FvH4_5g29050, FvH4_3g42300, FvH4_6g27024, FvH4_1g24670, FvH4_3g22710, FvH4_3g07220, FvH4_4g24030, FvH4_2g25940, FvH4_2g38280, FvH4_1g09454, FvH4_7g07220, FvH4_4g24910, FvH4_1g29930, FvH4_1g23480, FvH4_1g09500, FvH4_5g21710, FvH4_2g40351, FvH4_3g16610, FvH4_5g22340, FvH4_7g05950,
FvH4_2g04470, FvH4_3g36860, FvH4_6g40120, FvH4_4g32130, FvH4_3g19090, FvH4_3g08230, FvH4_5g10181, FvH4_3g03010, FvH4_2g24080, FvH4_6g09940, FvH4_5g05060, FvH4_6g35700, FvH4_1g09510, FvH4_7g05260, FvH4_3g13940, FvH4_5g17730, FvH4_4g33190, FvH4_3g35800, FvH4_7g31590, FvH4_2g00300, FvH4_7g10000, FvH4_3g00870, FvH4_1g15850, FvH4_6g49800, FvH4_6g30890,
FvH4_5g25630, FvH4_2g05820, FvH4_6g51970, FvH4_7g08000, FvH4_6g17370, FvH4_1g20200, FvH4_6g05450, FvH4_1g11120, FvH4_5g16420, FvH4_3g32510, FvH4_3g12030, FvH4_5g39400, FvH4_4g17000, FvH4_7g22850, FvH4_4g31250, FvH4_2g07840, FvH4_7g13140, FvH4_2g18060, FvH4_7g09510, FvH4_2g03850, FvH4_3g34900, FvH4_6g00130, FvH4_6g34790, FvH4_7g16630, FvH4_3g35930,
FvH4_6g15270, FvH4_4g28940, FvH4_6g20630, FvH4_3g26390, FvH4_6g15650, FvH4_2g21330, FvH4_4g14510, FvH4_2g32810, FvH4_2g34090, FvH4_5g06620, FvH4_5g14930, FvH4_6g13990, FvH4_7g07160, FvH4_4g32300, FvH4_2g38770, FvH4_6g47511, FvH4_1g14110, FvH4_3g44521, FvH4_4g03720, FvH4_6g15720, FvH4_2g04471, FvH4_2g36760, FvH4_1g20164, FvH4_7g24750, FvH4_7g02490,
FvH4_2g14260, FvH4_3g38800, FvH4_7g00150, FvH4_2g07980, FvH4_4g16660, FvH4_5g22580, FvH4_6g27960, FvH4_7g01050, FvH4_6g22060, FvH4_2g38690, FvH4_6g09350, FvH4_5g36252, FvH4_3g33480, FvH4_1g20110, FvH4_4g30433, FvH4_4g09580, FvH4_4g11130, FvH4_3g09330, FvH4_6g20390, FvH4_1g09451, FvH4_6g21930, FvH4_4g24880, FvH4_4g03440, FvH4_2g40470, FvH4_6g20400,
FvH4_3g33450, FvH4_6g17171, FvH4_6g35980, FvH4_7g13390, FvH4_1g09452, FvH4_5g14620, FvH4_2g40460, FvH4_7g14900, FvH4_3g29040, FvH4_7g29140, FvH4_6g50460, FvH4_5g07270, FvH4_5g04860, FvH4_6g50090, FvH4_2g40440, FvH4_1g00010, FvH4_6g13340, FvH4_2g16840, FvH4_2g04620, FvH4_3g44811, FvH4_3g00910, FvH4_3g26340, FvH4_4g34620, FvH4_3g45930, FvH4_6g29040,
FvH4_3g12010, FvH4_7g00970, FvH4_1g25200, FvH4_3g39090, FvH4_1g13090, FvH4_3g04920, FvH4_2g23890, FvH4_1g09420, FvH4_4g34840, FvH4_6g48470, FvH4_4g31340, FvH4_6g14030, FvH4_7g32250, FvH4_2g01290, FvH4_5g02880, FvH4_3g15670, FvH4_1g29100, FvH4_2g30130, FvH4_3g32531, FvH4_6g11510, FvH4_5g05140, FvH4_3g20120, FvH4_2g24221, FvH4_1g17050, FvH4_2g17740,
FvH4_4g06660, FvH4_4g15710, FvH4_1g08250, FvH4_4g09590, FvH4_2g27450, FvH4_5g18350, FvH4_4g20760, FvH4_2g08010, FvH4_5g34290, FvH4_6g26490, FvH4_5g01740, FvH4_6g14040, FvH4_2g05790, FvH4_3g24920, FvH4_1g18010, FvH4_5g16220, FvH4_1g01850, FvH4_5g22380, FvH4_5g16700, FvH4_7g27570, FvH4_4g01981, FvH4_1g09490, FvH4_3g42950, FvH4_6g26170, FvH4_6g15750,
FvH4_2g18070, FvH4_6g06620, FvH4_6g01250, FvH4_4g22300, FvH4_4g18630, FvH4_7g08860, FvH4_1g24000, FvH4_4g33530, FvH4_7g17110, FvH4_4g25370, FvH4_1g10140, FvH4_7g18840, FvH4_5g11670

Protein homeostasis > ubiquitin-proteasome system > ubiquitin-fold protein conjugation > ubiquitin conjugation (ubiquitylation) > polyubiquitination (11):
- FvH4_1g24670
- FvH4_1g25200
- FvH4_3g13940
- FvH4_3g25890
- FvH4_3g35650
- FvH4_4g25370
- FvH4_4g33750
- FvH4_5g06620
- FvH4_6g19850
- FvH4_6g51970
- FvH4_7g22080

Protein homeostasis > ubiquitin-proteasome system > ubiquitin-fold protein conjugation > ubiquitin conjugation (ubiquitylation) > ubiquitin receptor regulatory protein (DA1) (6):
FvH4_1g14310, FvH4_7g23550, FvH4_3g21570, FvH4_2g40390, FvH4_1g19960, FvH4_1g14250
